DNA replication in Frateuria terrea

Class: Genetic information processing. Proteins placed by automatic annotation (unreviewed entries).

Member: ribonucleoside-diphosphate reductase (EC 1.17.4.1). Genes: SAMN04487997_1354 (A0A1H6SL91), SAMN04487997_1356 (A0A1H6SPF2)
  a 2'-deoxyribonucleoside 5'-diphosphate + [thioredoxin]-disulfide + H2O = a ribonucleoside 5'-diphosphate + [thioredoxin]-dithiol [RHEA:23252]
